EMBL GEMs Bacillus cihuensis FJAT 14515: Glycolysis
Organism: Bacillus cihuensis FJAT 14515
3 reactions and 1 gene.
The model file names no subsystems; reactions are grouped by the subsystem or pathway that their identifiers have in BiGG, VMH, KEGG or MetaCyc, so a group may be only a fragment of its pathway.

1. Dehydrogluconokinase, EC 2.7.1.13
   ATP + 2 H+ + 2-Dehydro-D-gluconate → ADP + 6-Phospho-2-dehydro-D-gluconate  (cytosol)

2. Phosphogluconate 2 dehydrogenase, EC 1.1.1.43
   NADPH + 6-Phospho-2-dehydro-D-gluconate ⇌ 6-Phospho-D-gluconate + 2 H+ + NADP+  (cytosol)
   Genes: WP_028390157.1

3. GADktpp, EC 1.1.99.3
   FAD [cytosol] + D-Gluconate [periplasm] ⇌ FADH2 [cytosol] + 2-Dehydro-D-gluconate [periplasm]